Regulon: Sme2.5_00326.1_g00010.1 targets (part 1 of 3)
Species: Solanum melongena
Database: PlantRegMap
Method: promoter scan with the factor's binding motif, no further support

Genes with the motif in their promoter (2684):
Sme2.5_03669.1_g00005.1, Sme2.5_00788.1_g00005.1, Sme2.5_03436.1_g00008.1, Sme2.5_00342.1_g00008.1, Sme2.5_14491.1_g00001.1, Sme2.5_00362.1_g00008.1, Sme2.5_04732.1_g00004.1, Sme2.5_06639.1_g00002.1, Sme2.5_00772.1_g00004.1, Sme2.5_03551.1_g00004.1, Sme2.5_04581.1_g00011.1, Sme2.5_00158.1_g00013.1, Sme2.5_03774.1_g00001.1, Sme2.5_00094.1_g00006.1, Sme2.5_01749.1_g00003.1, Sme2.5_00866.1_g00008.1, Sme2.5_00606.1_g00013.1, Sme2.5_00183.1_g00018.1, Sme2.5_10933.1_g00001.1, Sme2.5_00926.1_g00007.1, Sme2.5_13665.1_g00002.1, Sme2.5_00406.1_g00010.1, Sme2.5_04178.1_g00002.1, Sme2.5_06241.1_g00005.1, Sme2.5_05846.1_g00002.1,
Sme2.5_06521.1_g00003.1, Sme2.5_16292.1_g00002.1, Sme2.5_02266.1_g00007.1, Sme2.5_00940.1_g00014.1, Sme2.5_05614.1_g00006.1, Sme2.5_00836.1_g00003.1, Sme2.5_00238.1_g00001.1, Sme2.5_01960.1_g00008.1, Sme2.5_07733.1_g00001.1, Sme2.5_00978.1_g00010.1, Sme2.5_03267.1_g00003.1, Sme2.5_07174.1_g00002.1, Sme2.5_00095.1_g00017.1, Sme2.5_01787.1_g00004.1, Sme2.5_04905.1_g00006.1, Sme2.5_00081.1_g00016.1, Sme2.5_04036.1_g00005.1, Sme2.5_00048.1_g00005.1, Sme2.5_05317.1_g00001.1, Sme2.5_01435.1_g00008.1, Sme2.5_01705.1_g00010.1, Sme2.5_02328.1_g00001.1, Sme2.5_00109.1_g00014.1, Sme2.5_09843.1_g00002.1, Sme2.5_06711.1_g00005.1,
Sme2.5_00683.1_g00010.1, Sme2.5_09199.1_g00001.1, Sme2.5_05318.1_g00003.1, Sme2.5_00317.1_g00002.1, Sme2.5_01150.1_g00004.1, Sme2.5_00866.1_g00018.1, Sme2.5_00079.1_g00020.1, Sme2.5_02863.1_g00005.1, Sme2.5_00238.1_g00006.1, Sme2.5_00009.1_g00037.1, Sme2.5_14919.1_g00002.1, Sme2.5_02051.1_g00003.1, Sme2.5_03522.1_g00002.1, Sme2.5_07059.1_g00002.1, Sme2.5_01365.1_g00007.1, Sme2.5_00536.1_g00016.1, Sme2.5_09060.1_g00002.1, Sme2.5_00189.1_g00014.1, Sme2.5_02029.1_g00003.1, Sme2.5_21391.1_g00001.1, Sme2.5_04516.1_g00001.1, Sme2.5_00367.1_g00004.1, Sme2.5_04662.1_g00002.1, Sme2.5_01488.1_g00006.1, Sme2.5_01603.1_g00010.1,
Sme2.5_02073.1_g00003.1, Sme2.5_02135.1_g00011.1, Sme2.5_09294.1_g00003.1, Sme2.5_07683.1_g00001.1, Sme2.5_15219.1_g00002.1, Sme2.5_06918.1_g00005.1, Sme2.5_02643.1_g00001.1, Sme2.5_02811.1_g00012.1, Sme2.5_05878.1_g00005.1, Sme2.5_24924.1_g00001.1, Sme2.5_17771.1_g00001.1, Sme2.5_00954.1_g00007.1, Sme2.5_05284.1_g00003.1, Sme2.5_00414.1_g00010.1, Sme2.5_00170.1_g00001.1, Sme2.5_03545.1_g00001.1, Sme2.5_11628.1_g00003.1, Sme2.5_01307.1_g00008.1, Sme2.5_01581.1_g00002.1, Sme2.5_02383.1_g00007.1, Sme2.5_02106.1_g00002.1, Sme2.5_18847.1_g00002.1, Sme2.5_00077.1_g00011.1, Sme2.5_04352.1_g00002.1, Sme2.5_02207.1_g00006.1,
Sme2.5_06789.1_g00003.1, Sme2.5_05293.1_g00004.1, Sme2.5_00002.1_g00011.1, Sme2.5_01371.1_g00006.1, Sme2.5_00516.1_g00009.1, Sme2.5_15120.1_g00001.1, Sme2.5_20979.1_g00001.1, Sme2.5_01645.1_g00001.1, Sme2.5_00218.1_g00011.1, Sme2.5_10561.1_g00006.1, Sme2.5_01194.1_g00007.1, Sme2.5_00528.1_g00023.1, Sme2.5_15871.1_g00001.1, Sme2.5_00436.1_g00009.1, Sme2.5_05172.1_g00006.1, Sme2.5_03776.1_g00004.1, Sme2.5_24700.1_g00001.1, Sme2.5_21716.1_g00001.1, Sme2.5_01458.1_g00007.1, Sme2.5_10320.1_g00001.1, Sme2.5_08479.1_g00003.1, Sme2.5_02640.1_g00005.1, Sme2.5_04145.1_g00004.1, Sme2.5_00864.1_g00010.1, Sme2.5_04733.1_g00002.1,
Sme2.5_02714.1_g00001.1, Sme2.5_03792.1_g00005.1, Sme2.5_08208.1_g00001.1, Sme2.5_02111.1_g00007.1, Sme2.5_01438.1_g00004.1, Sme2.5_17779.1_g00001.1, Sme2.5_13044.1_g00001.1, Sme2.5_02132.1_g00006.1, Sme2.5_00026.1_g00023.1, Sme2.5_00072.1_g00018.1, Sme2.5_06684.1_g00002.1, Sme2.5_00917.1_g00007.1, Sme2.5_12057.1_g00001.1, Sme2.5_09516.1_g00004.1, Sme2.5_00973.1_g00009.1, Sme2.5_03892.1_g00002.1, Sme2.5_02313.1_g00006.1, Sme2.5_21438.1_g00001.1, Sme2.5_04755.1_g00004.1, Sme2.5_11376.1_g00001.1, Sme2.5_00102.1_g00021.1, Sme2.5_00721.1_g00012.1, Sme2.5_05784.1_g00003.1, Sme2.5_10170.1_g00002.1, Sme2.5_00520.1_g00001.1,
Sme2.5_11207.1_g00002.1, Sme2.5_02945.1_g00005.1, Sme2.5_00477.1_g00010.1, Sme2.5_00297.1_g00006.1, Sme2.5_01545.1_g00008.1, Sme2.5_01069.1_g00013.1, Sme2.5_00067.1_g00001.1, Sme2.5_04746.1_g00001.1, Sme2.5_16823.1_g00001.1, Sme2.5_05643.1_g00004.1, Sme2.5_03213.1_g00003.1, Sme2.5_06663.1_g00005.1, Sme2.5_16133.1_g00002.1, Sme2.5_01095.1_g00008.1, Sme2.5_08358.1_g00001.1, Sme2.5_08298.1_g00003.1, Sme2.5_10240.1_g00004.1, Sme2.5_01003.1_g00003.1, Sme2.5_02612.1_g00004.1, Sme2.5_12277.1_g00001.1, Sme2.5_25152.1_g00001.1, Sme2.5_05145.1_g00005.1, Sme2.5_09649.1_g00001.1, Sme2.5_02588.1_g00001.1, Sme2.5_05754.1_g00009.1,
Sme2.5_01878.1_g00011.1, Sme2.5_02922.1_g00011.1, Sme2.5_02517.1_g00003.1, Sme2.5_00528.1_g00018.1, Sme2.5_00417.1_g00007.1, Sme2.5_00733.1_g00016.1, Sme2.5_07178.1_g00002.1, Sme2.5_01570.1_g00006.1, Sme2.5_10740.1_g00003.1, Sme2.5_01191.1_g00013.1, Sme2.5_07801.1_g00003.1, Sme2.5_00140.1_g00018.1, Sme2.5_02188.1_g00007.1, Sme2.5_00452.1_g00003.1, Sme2.5_01148.1_g00009.1, Sme2.5_01099.1_g00010.1, Sme2.5_06987.1_g00001.1, Sme2.5_08602.1_g00003.1, Sme2.5_09680.1_g00003.1, Sme2.5_00110.1_g00012.1, Sme2.5_00422.1_g00023.1, Sme2.5_00645.1_g00004.1, Sme2.5_07830.1_g00001.1, Sme2.5_04576.1_g00006.1, Sme2.5_05908.1_g00002.1,
Sme2.5_00660.1_g00002.1, Sme2.5_11214.1_g00001.1, Sme2.5_01946.1_g00005.1, Sme2.5_04312.1_g00002.1, Sme2.5_00332.1_g00005.1, Sme2.5_07060.1_g00001.1, Sme2.5_01544.1_g00005.1, Sme2.5_01667.1_g00003.1, Sme2.5_04871.1_g00005.1, Sme2.5_00011.1_g00005.1, Sme2.5_02075.1_g00001.1, Sme2.5_03721.1_g00005.1, Sme2.5_00006.1_g00026.1, Sme2.5_07513.1_g00003.1, Sme2.5_00091.1_g00004.1, Sme2.5_18609.1_g00001.1, Sme2.5_04069.1_g00001.1, Sme2.5_01799.1_g00004.1, Sme2.5_02389.1_g00004.1, Sme2.5_05043.1_g00005.1, Sme2.5_03658.1_g00006.1, Sme2.5_06090.1_g00002.1, Sme2.5_00796.1_g00010.1, Sme2.5_01741.1_g00013.1, Sme2.5_00150.1_g00002.1,
Sme2.5_05469.1_g00002.1, Sme2.5_00877.1_g00006.1, Sme2.5_05005.1_g00002.1, Sme2.5_01995.1_g00004.1, Sme2.5_00420.1_g00013.1, Sme2.5_09540.1_g00002.1, Sme2.5_02628.1_g00002.1, Sme2.5_02391.1_g00002.1, Sme2.5_08749.1_g00002.1, Sme2.5_02446.1_g00011.1, Sme2.5_01838.1_g00006.1, Sme2.5_00815.1_g00009.1, Sme2.5_03079.1_g00002.1, Sme2.5_05724.1_g00002.1, Sme2.5_05903.1_g00003.1, Sme2.5_00704.1_g00012.1, Sme2.5_01231.1_g00008.1, Sme2.5_01253.1_g00004.1, Sme2.5_07784.1_g00002.1, Sme2.5_10920.1_g00002.1, Sme2.5_00798.1_g00005.1, Sme2.5_00002.1_g00012.1, Sme2.5_00008.1_g00031.1, Sme2.5_02353.1_g00001.1, Sme2.5_03511.1_g00001.1,
Sme2.5_14393.1_g00002.1, Sme2.5_05749.1_g00007.1, Sme2.5_03807.1_g00008.1, Sme2.5_02185.1_g00006.1, Sme2.5_00672.1_g00007.1, Sme2.5_00799.1_g00002.1, Sme2.5_00094.1_g00025.1, Sme2.5_00848.1_g00011.1, Sme2.5_04362.1_g00001.1, Sme2.5_14764.1_g00002.1, Sme2.5_01375.1_g00002.1, Sme2.5_00005.1_g00022.1, Sme2.5_00687.1_g00033.1, Sme2.5_07543.1_g00001.1, Sme2.5_00017.1_g00009.1, Sme2.5_06304.1_g00001.1, Sme2.5_04583.1_g00010.1, Sme2.5_00799.1_g00013.1, Sme2.5_00211.1_g00010.1, Sme2.5_00029.1_g00020.1, Sme2.5_00149.1_g00007.1, Sme2.5_20304.1_g00003.1, Sme2.5_00113.1_g00004.1, Sme2.5_00319.1_g00008.1, Sme2.5_00286.1_g00016.1,
Sme2.5_04411.1_g00004.1, Sme2.5_02992.1_g00001.1, Sme2.5_04027.1_g00003.1, Sme2.5_04798.1_g00005.1, Sme2.5_03002.1_g00007.1, Sme2.5_00320.1_g00002.1, Sme2.5_00257.1_g00014.1, Sme2.5_02730.1_g00001.1, Sme2.5_01637.1_g00006.1, Sme2.5_04673.1_g00003.1, Sme2.5_05178.1_g00003.1, Sme2.5_15024.1_g00002.1, Sme2.5_22381.1_g00001.1, Sme2.5_04982.1_g00004.1, Sme2.5_16784.1_g00001.1, Sme2.5_00689.1_g00006.1, Sme2.5_09892.1_g00002.1, Sme2.5_07327.1_g00003.1, Sme2.5_00216.1_g00013.1, Sme2.5_16725.1_g00001.1, Sme2.5_00146.1_g00023.1, Sme2.5_02047.1_g00004.1, Sme2.5_16480.1_g00002.1, Sme2.5_02461.1_g00002.1, Sme2.5_05542.1_g00001.1,
Sme2.5_00008.1_g00025.1, Sme2.5_02478.1_g00005.1, Sme2.5_01175.1_g00008.1, Sme2.5_01973.1_g00003.1, Sme2.5_00303.1_g00017.1, Sme2.5_08558.1_g00003.1, Sme2.5_01082.1_g00010.1, Sme2.5_08565.1_g00003.1, Sme2.5_01545.1_g00001.1, Sme2.5_03388.1_g00002.1, Sme2.5_00195.1_g00003.1, Sme2.5_13455.1_g00002.1, Sme2.5_10722.1_g00001.1, Sme2.5_05217.1_g00002.1, Sme2.5_13184.1_g00003.1, Sme2.5_00604.1_g00008.1, Sme2.5_12993.1_g00001.1, Sme2.5_05422.1_g00004.1, Sme2.5_03568.1_g00005.1, Sme2.5_10384.1_g00004.1, Sme2.5_05356.1_g00004.1, Sme2.5_00442.1_g00004.1, Sme2.5_00595.1_g00006.1, Sme2.5_09202.1_g00001.1, Sme2.5_07653.1_g00002.1,
Sme2.5_06856.1_g00001.1, Sme2.5_01512.1_g00012.1, Sme2.5_00913.1_g00001.1, Sme2.5_04448.1_g00004.1, Sme2.5_11624.1_g00002.1, Sme2.5_04937.1_g00002.1, Sme2.5_06815.1_g00001.1, Sme2.5_01701.1_g00004.1, Sme2.5_01028.1_g00003.1, Sme2.5_12006.1_g00002.1, Sme2.5_00231.1_g00014.1, Sme2.5_00140.1_g00002.1, Sme2.5_03482.1_g00001.1, Sme2.5_25288.1_g00001.1, Sme2.5_00930.1_g00001.1, Sme2.5_01789.1_g00003.1, Sme2.5_10494.1_g00001.1, Sme2.5_02461.1_g00003.1, Sme2.5_04379.1_g00005.1, Sme2.5_04031.1_g00006.1, Sme2.5_07695.1_g00002.1, Sme2.5_01810.1_g00010.1, Sme2.5_01216.1_g00008.1, Sme2.5_00386.1_g00007.1, Sme2.5_01234.1_g00004.1,
Sme2.5_00002.1_g00010.1, Sme2.5_04467.1_g00003.1, Sme2.5_01005.1_g00011.1, Sme2.5_07301.1_g00005.1, Sme2.5_02135.1_g00010.1, Sme2.5_00392.1_g00017.1, Sme2.5_20987.1_g00001.1, Sme2.5_04752.1_g00003.1, Sme2.5_05126.1_g00006.1, Sme2.5_01937.1_g00004.1, Sme2.5_02075.1_g00004.1, Sme2.5_06671.1_g00001.1, Sme2.5_04404.1_g00011.1, Sme2.5_00797.1_g00003.1, Sme2.5_00062.1_g00019.1, Sme2.5_20931.1_g00001.1, Sme2.5_11242.1_g00002.1, Sme2.5_02767.1_g00001.1, Sme2.5_07741.1_g00002.1, Sme2.5_01238.1_g00008.1, Sme2.5_07596.1_g00001.1, Sme2.5_03050.1_g00006.1, Sme2.5_02954.1_g00005.1, Sme2.5_08405.1_g00001.1, Sme2.5_05678.1_g00002.1,
Sme2.5_03584.1_g00001.1, Sme2.5_01672.1_g00004.1, Sme2.5_03565.1_g00005.1, Sme2.5_10847.1_g00001.1, Sme2.5_00440.1_g00011.1, Sme2.5_02029.1_g00007.1, Sme2.5_05103.1_g00003.1, Sme2.5_00084.1_g00007.1, Sme2.5_00167.1_g00011.1, Sme2.5_06324.1_g00005.1, Sme2.5_14249.1_g00001.1, Sme2.5_00161.1_g00005.1, Sme2.5_08907.1_g00006.1, Sme2.5_16080.1_g00002.1, Sme2.5_02153.1_g00003.1, Sme2.5_00058.1_g00004.1, Sme2.5_01804.1_g00007.1, Sme2.5_06990.1_g00001.1, Sme2.5_00944.1_g00020.1, Sme2.5_04578.1_g00005.1, Sme2.5_00226.1_g00011.1, Sme2.5_15501.1_g00001.1, Sme2.5_01785.1_g00016.1, Sme2.5_02850.1_g00006.1, Sme2.5_00015.1_g00022.1,
Sme2.5_04116.1_g00003.1, Sme2.5_11106.1_g00001.1, Sme2.5_01942.1_g00005.1, Sme2.5_04816.1_g00009.1, Sme2.5_00407.1_g00004.1, Sme2.5_04090.1_g00008.1, Sme2.5_11354.1_g00001.1, Sme2.5_02150.1_g00004.1, Sme2.5_05988.1_g00003.1, Sme2.5_00446.1_g00002.1, Sme2.5_12109.1_g00003.1, Sme2.5_02547.1_g00006.1, Sme2.5_02941.1_g00004.1, Sme2.5_10886.1_g00002.1, Sme2.5_00983.1_g00003.1, Sme2.5_12157.1_g00002.1, Sme2.5_02832.1_g00006.1, Sme2.5_03122.1_g00004.1, Sme2.5_10031.1_g00001.1, Sme2.5_05598.1_g00004.1, Sme2.5_00371.1_g00008.1, Sme2.5_00098.1_g00005.1, Sme2.5_07177.1_g00002.1, Sme2.5_06367.1_g00005.1, Sme2.5_02588.1_g00006.1,
Sme2.5_03027.1_g00008.1, Sme2.5_14810.1_g00003.1, Sme2.5_08131.1_g00001.1, Sme2.5_18912.1_g00001.1, Sme2.5_00004.1_g00026.1, Sme2.5_10607.1_g00004.1, Sme2.5_00749.1_g00003.1, Sme2.5_00275.1_g00010.1, Sme2.5_18154.1_g00002.1, Sme2.5_00394.1_g00004.1, Sme2.5_04653.1_g00003.1, Sme2.5_00013.1_g00005.1, Sme2.5_00790.1_g00003.1, Sme2.5_02682.1_g00004.1, Sme2.5_00867.1_g00002.1, Sme2.5_10035.1_g00001.1, Sme2.5_05566.1_g00009.1, Sme2.5_12046.1_g00002.1, Sme2.5_00299.1_g00013.1, Sme2.5_09083.1_g00003.1, Sme2.5_00761.1_g00004.1, Sme2.5_01232.1_g00016.1, Sme2.5_04750.1_g00002.1, Sme2.5_01004.1_g00007.1, Sme2.5_05029.1_g00003.1,
Sme2.5_05827.1_g00007.1, Sme2.5_00723.1_g00003.1, Sme2.5_00650.1_g00008.1, Sme2.5_01042.1_g00003.1, Sme2.5_13126.1_g00001.1, Sme2.5_01714.1_g00001.1, Sme2.5_02319.1_g00008.1, Sme2.5_03422.1_g00004.1, Sme2.5_00317.1_g00005.1, Sme2.5_00044.1_g00001.1, Sme2.5_02236.1_g00007.1, Sme2.5_00565.1_g00004.1, Sme2.5_10314.1_g00001.1, Sme2.5_02330.1_g00004.1, Sme2.5_06478.1_g00005.1, Sme2.5_03422.1_g00001.1, Sme2.5_06051.1_g00003.1, Sme2.5_06368.1_g00003.1, Sme2.5_01394.1_g00008.1, Sme2.5_07577.1_g00002.1, Sme2.5_04565.1_g00003.1, Sme2.5_00049.1_g00027.1, Sme2.5_02312.1_g00007.1, Sme2.5_04581.1_g00006.1, Sme2.5_00711.1_g00013.1,
Sme2.5_09184.1_g00002.1, Sme2.5_00232.1_g00005.1, Sme2.5_08909.1_g00007.1, Sme2.5_07149.1_g00001.1, Sme2.5_02280.1_g00002.1, Sme2.5_14327.1_g00002.1, Sme2.5_08507.1_g00003.1, Sme2.5_01670.1_g00007.1, Sme2.5_08537.1_g00003.1, Sme2.5_02399.1_g00005.1, Sme2.5_05569.1_g00002.1, Sme2.5_03087.1_g00004.1, Sme2.5_00619.1_g00010.1, Sme2.5_05090.1_g00002.1, Sme2.5_11414.1_g00001.1, Sme2.5_02858.1_g00006.1, Sme2.5_06480.1_g00004.1, Sme2.5_02721.1_g00005.1, Sme2.5_06554.1_g00002.1, Sme2.5_00216.1_g00015.1, Sme2.5_06639.1_g00003.1, Sme2.5_00424.1_g00003.1, Sme2.5_04861.1_g00004.1, Sme2.5_02627.1_g00002.1, Sme2.5_06056.1_g00002.1,
Sme2.5_01232.1_g00020.1, Sme2.5_02088.1_g00001.1, Sme2.5_01174.1_g00011.1, Sme2.5_05910.1_g00002.1, Sme2.5_08304.1_g00003.1, Sme2.5_08454.1_g00001.1, Sme2.5_03130.1_g00006.1, Sme2.5_08755.1_g00001.1, Sme2.5_06152.1_g00002.1, Sme2.5_00398.1_g00030.1, Sme2.5_07900.1_g00001.1, Sme2.5_04888.1_g00001.1, Sme2.5_03462.1_g00005.1, Sme2.5_05234.1_g00005.1, Sme2.5_06046.1_g00002.1, Sme2.5_00936.1_g00005.1, Sme2.5_19216.1_g00001.1, Sme2.5_08420.1_g00001.1, Sme2.5_10718.1_g00002.1, Sme2.5_02857.1_g00002.1, Sme2.5_00567.1_g00005.1, Sme2.5_01895.1_g00003.1, Sme2.5_00475.1_g00003.1, Sme2.5_05817.1_g00001.1, Sme2.5_00011.1_g00012.1,
Sme2.5_04528.1_g00002.1, Sme2.5_03554.1_g00005.1, Sme2.5_00002.1_g00027.1, Sme2.5_05276.1_g00006.1, Sme2.5_05193.1_g00005.1, Sme2.5_02516.1_g00009.1, Sme2.5_01158.1_g00013.1, Sme2.5_07079.1_g00001.1, Sme2.5_05041.1_g00003.1, Sme2.5_05092.1_g00007.1, Sme2.5_05602.1_g00006.1, Sme2.5_01947.1_g00003.1, Sme2.5_12084.1_g00001.1, Sme2.5_05287.1_g00005.1, Sme2.5_00478.1_g00002.1, Sme2.5_04843.1_g00001.1, Sme2.5_03352.1_g00006.1, Sme2.5_01427.1_g00001.1, Sme2.5_17192.1_g00002.1, Sme2.5_03718.1_g00006.1, Sme2.5_00412.1_g00006.1, Sme2.5_00372.1_g00001.1, Sme2.5_01158.1_g00018.1, Sme2.5_03503.1_g00004.1, Sme2.5_08812.1_g00001.1,
Sme2.5_06214.1_g00002.1, Sme2.5_07089.1_g00002.1, Sme2.5_00804.1_g00014.1, Sme2.5_00314.1_g00007.1, Sme2.5_00930.1_g00003.1, Sme2.5_00194.1_g00004.1, Sme2.5_00188.1_g00005.1, Sme2.5_09380.1_g00001.1, Sme2.5_01741.1_g00011.1, Sme2.5_12945.1_g00001.1, Sme2.5_09133.1_g00003.1, Sme2.5_01350.1_g00008.1, Sme2.5_01519.1_g00002.1, Sme2.5_05689.1_g00005.1, Sme2.5_28824.1_g00001.1, Sme2.5_00025.1_g00027.1, Sme2.5_04764.1_g00003.1, Sme2.5_03136.1_g00002.1, Sme2.5_11258.1_g00002.1, Sme2.5_08806.1_g00002.1, Sme2.5_05043.1_g00003.1, Sme2.5_01616.1_g00009.1, Sme2.5_02468.1_g00006.1, Sme2.5_04251.1_g00010.1, Sme2.5_00351.1_g00023.1,
Sme2.5_08847.1_g00001.1, Sme2.5_03117.1_g00001.1, Sme2.5_10639.1_g00004.1, Sme2.5_00025.1_g00017.1, Sme2.5_17208.1_g00001.1, Sme2.5_02352.1_g00008.1, Sme2.5_00030.1_g00007.1, Sme2.5_02683.1_g00007.1, Sme2.5_00179.1_g00011.1, Sme2.5_01341.1_g00008.1, Sme2.5_07765.1_g00002.1, Sme2.5_03512.1_g00004.1, Sme2.5_01235.1_g00006.1, Sme2.5_09149.1_g00002.1, Sme2.5_00521.1_g00012.1, Sme2.5_10416.1_g00002.1, Sme2.5_10373.1_g00001.1, Sme2.5_03319.1_g00007.1, Sme2.5_08511.1_g00001.1, Sme2.5_01005.1_g00016.1, Sme2.5_00007.1_g00007.1, Sme2.5_04205.1_g00006.1, Sme2.5_01168.1_g00003.1, Sme2.5_13479.1_g00001.1, Sme2.5_10834.1_g00002.1,
Sme2.5_01476.1_g00004.1, Sme2.5_02753.1_g00007.1, Sme2.5_03506.1_g00005.1, Sme2.5_08372.1_g00002.1, Sme2.5_11633.1_g00002.1, Sme2.5_00001.1_g00023.1, Sme2.5_04215.1_g00003.1, Sme2.5_11914.1_g00002.1, Sme2.5_01885.1_g00011.1, Sme2.5_08706.1_g00001.1, Sme2.5_06722.1_g00005.1, Sme2.5_01155.1_g00010.1, Sme2.5_01328.1_g00010.1, Sme2.5_00165.1_g00015.1, Sme2.5_04549.1_g00003.1, Sme2.5_06275.1_g00001.1, Sme2.5_03181.1_g00002.1, Sme2.5_03151.1_g00007.1, Sme2.5_12807.1_g00001.1, Sme2.5_01142.1_g00008.1, Sme2.5_00047.1_g00002.1, Sme2.5_13894.1_g00001.1, Sme2.5_00416.1_g00007.1, Sme2.5_00398.1_g00034.1, Sme2.5_02341.1_g00003.1,
Sme2.5_00694.1_g00007.1, Sme2.5_02159.1_g00003.1, Sme2.5_07805.1_g00001.1, Sme2.5_01572.1_g00003.1, Sme2.5_00009.1_g00032.1, Sme2.5_07734.1_g00003.1, Sme2.5_02598.1_g00005.1, Sme2.5_08225.1_g00001.1, Sme2.5_00441.1_g00004.1, Sme2.5_04358.1_g00002.1, Sme2.5_00622.1_g00001.1, Sme2.5_07028.1_g00002.1, Sme2.5_00786.1_g00006.1, Sme2.5_18453.1_g00002.1, Sme2.5_01927.1_g00009.1, Sme2.5_00787.1_g00002.1, Sme2.5_11911.1_g00002.1, Sme2.5_15950.1_g00001.1, Sme2.5_10901.1_g00002.1, Sme2.5_05060.1_g00003.1, Sme2.5_08703.1_g00002.1, Sme2.5_07669.1_g00001.1, Sme2.5_02380.1_g00003.1, Sme2.5_10639.1_g00003.1, Sme2.5_00087.1_g00028.1,
Sme2.5_00306.1_g00004.1, Sme2.5_03181.1_g00001.1, Sme2.5_02471.1_g00002.1, Sme2.5_18732.1_g00001.1, Sme2.5_07597.1_g00001.1, Sme2.5_05777.1_g00002.1, Sme2.5_06460.1_g00004.1, Sme2.5_00090.1_g00019.1, Sme2.5_10812.1_g00003.1, Sme2.5_03393.1_g00003.1, Sme2.5_03342.1_g00004.1, Sme2.5_03843.1_g00003.1, Sme2.5_05446.1_g00004.1, Sme2.5_04797.1_g00004.1, Sme2.5_04251.1_g00004.1, Sme2.5_02909.1_g00004.1, Sme2.5_01474.1_g00004.1, Sme2.5_11076.1_g00001.1, Sme2.5_08454.1_g00002.1, Sme2.5_03633.1_g00005.1, Sme2.5_00374.1_g00015.1, Sme2.5_09215.1_g00002.1, Sme2.5_02454.1_g00002.1, Sme2.5_03116.1_g00003.1, Sme2.5_05490.1_g00002.1,
Sme2.5_02622.1_g00008.1, Sme2.5_08473.1_g00002.1, Sme2.5_03244.1_g00007.1, Sme2.5_00759.1_g00005.1, Sme2.5_04242.1_g00004.1, Sme2.5_02986.1_g00002.1, Sme2.5_07053.1_g00003.1, Sme2.5_00977.1_g00003.1, Sme2.5_18939.1_g00002.1, Sme2.5_04287.1_g00009.1, Sme2.5_10133.1_g00002.1, Sme2.5_06915.1_g00002.1, Sme2.5_00664.1_g00004.1, Sme2.5_01618.1_g00014.1, Sme2.5_00531.1_g00016.1, Sme2.5_08909.1_g00008.1, Sme2.5_00755.1_g00003.1, Sme2.5_13792.1_g00002.1, Sme2.5_00930.1_g00004.1, Sme2.5_01795.1_g00002.1, Sme2.5_05207.1_g00006.1, Sme2.5_01185.1_g00002.1, Sme2.5_28996.1_g00001.1, Sme2.5_13619.1_g00002.1, Sme2.5_02631.1_g00001.1,
Sme2.5_06368.1_g00001.1, Sme2.5_06753.1_g00004.1, Sme2.5_03684.1_g00001.1, Sme2.5_02236.1_g00009.1, Sme2.5_00734.1_g00007.1, Sme2.5_00361.1_g00007.1, Sme2.5_05247.1_g00006.1, Sme2.5_18636.1_g00001.1, Sme2.5_03945.1_g00010.1, Sme2.5_00891.1_g00010.1, Sme2.5_02676.1_g00010.1, Sme2.5_02926.1_g00002.1, Sme2.5_16625.1_g00001.1, Sme2.5_02594.1_g00005.1, Sme2.5_00370.1_g00010.1, Sme2.5_01835.1_g00008.1, Sme2.5_00398.1_g00020.1, Sme2.5_01802.1_g00008.1, Sme2.5_00597.1_g00008.1, Sme2.5_03147.1_g00004.1, Sme2.5_30038.1_g00002.1, Sme2.5_04735.1_g00007.1, Sme2.5_01999.1_g00001.1, Sme2.5_00190.1_g00009.1, Sme2.5_06311.1_g00001.1,
Sme2.5_00248.1_g00013.1, Sme2.5_08074.1_g00001.1, Sme2.5_00722.1_g00006.1, Sme2.5_12668.1_g00002.1, Sme2.5_02005.1_g00007.1, Sme2.5_01070.1_g00005.1, Sme2.5_03294.1_g00007.1, Sme2.5_04548.1_g00001.1, Sme2.5_02495.1_g00004.1, Sme2.5_04187.1_g00001.1, Sme2.5_00732.1_g00003.1, Sme2.5_16559.1_g00001.1, Sme2.5_00807.1_g00005.1, Sme2.5_02778.1_g00004.1, Sme2.5_00450.1_g00011.1, Sme2.5_00381.1_g00016.1, Sme2.5_18548.1_g00001.1, Sme2.5_06987.1_g00002.1, Sme2.5_02634.1_g00001.1, Sme2.5_06043.1_g00001.1, Sme2.5_00088.1_g00011.1, Sme2.5_01476.1_g00005.1, Sme2.5_03999.1_g00001.1, Sme2.5_05948.1_g00007.1, Sme2.5_00225.1_g00022.1,
Sme2.5_02728.1_g00003.1, Sme2.5_00075.1_g00002.1, Sme2.5_01674.1_g00006.1, Sme2.5_05686.1_g00002.1, Sme2.5_00001.1_g00011.1, Sme2.5_04651.1_g00004.1, Sme2.5_13629.1_g00003.1, Sme2.5_00254.1_g00010.1, Sme2.5_02134.1_g00003.1, Sme2.5_08390.1_g00002.1, Sme2.5_19707.1_g00001.1, Sme2.5_27507.1_g00001.1, Sme2.5_00227.1_g00007.1, Sme2.5_11831.1_g00001.1, Sme2.5_07411.1_g00003.1, Sme2.5_04243.1_g00004.1, Sme2.5_00937.1_g00011.1, Sme2.5_19086.1_g00002.1, Sme2.5_00056.1_g00024.1, Sme2.5_09377.1_g00002.1, Sme2.5_07809.1_g00002.1, Sme2.5_00667.1_g00012.1, Sme2.5_00451.1_g00002.1, Sme2.5_05067.1_g00001.1, Sme2.5_00414.1_g00009.1,
Sme2.5_00341.1_g00013.1, Sme2.5_08420.1_g00002.1, Sme2.5_08950.1_g00007.1, Sme2.5_03491.1_g00005.1, Sme2.5_05337.1_g00003.1, Sme2.5_03484.1_g00004.1, Sme2.5_00166.1_g00016.1, Sme2.5_03933.1_g00007.1, Sme2.5_15548.1_g00004.1, Sme2.5_02752.1_g00009.1, Sme2.5_01236.1_g00008.1, Sme2.5_00898.1_g00003.1, Sme2.5_02711.1_g00005.1, Sme2.5_07524.1_g00001.1, Sme2.5_05016.1_g00002.1, Sme2.5_00196.1_g00004.1, Sme2.5_09737.1_g00001.1, Sme2.5_02477.1_g00008.1, Sme2.5_02331.1_g00001.1, Sme2.5_04454.1_g00007.1, Sme2.5_04063.1_g00004.1, Sme2.5_01602.1_g00003.1, Sme2.5_00661.1_g00011.1, Sme2.5_09494.1_g00001.1, Sme2.5_00932.1_g00006.1,
Sme2.5_02478.1_g00001.1, Sme2.5_02550.1_g00007.1, Sme2.5_03436.1_g00009.1, Sme2.5_01867.1_g00011.1, Sme2.5_00366.1_g00011.1, Sme2.5_14399.1_g00002.1, Sme2.5_01573.1_g00007.1, Sme2.5_00299.1_g00012.1, Sme2.5_03287.1_g00002.1, Sme2.5_01994.1_g00004.1, Sme2.5_00110.1_g00004.1, Sme2.5_14082.1_g00002.1, Sme2.5_05392.1_g00005.1, Sme2.5_01599.1_g00008.1, Sme2.5_10792.1_g00004.1, Sme2.5_02329.1_g00004.1, Sme2.5_05933.1_g00001.1, Sme2.5_01748.1_g00004.1, Sme2.5_02266.1_g00008.1, Sme2.5_02093.1_g00007.1, Sme2.5_04319.1_g00003.1, Sme2.5_07577.1_g00006.1, Sme2.5_00564.1_g00008.1, Sme2.5_00905.1_g00007.1, Sme2.5_00322.1_g00015.1,
Sme2.5_06149.1_g00002.1, Sme2.5_10347.1_g00003.1, Sme2.5_04722.1_g00002.1, Sme2.5_10984.1_g00001.1, Sme2.5_06977.1_g00001.1, Sme2.5_11933.1_g00001.1, Sme2.5_16415.1_g00002.1, Sme2.5_09846.1_g00002.1, Sme2.5_16645.1_g00001.1, Sme2.5_01575.1_g00017.1, Sme2.5_07459.1_g00001.1, Sme2.5_05262.1_g00005.1, Sme2.5_00018.1_g00032.1, Sme2.5_02778.1_g00005.1, Sme2.5_06106.1_g00003.1, Sme2.5_13357.1_g00003.1, Sme2.5_00004.1_g00002.1, Sme2.5_01173.1_g00008.1, Sme2.5_01386.1_g00005.1, Sme2.5_07374.1_g00002.1, Sme2.5_04146.1_g00005.1, Sme2.5_08517.1_g00003.1, Sme2.5_04567.1_g00003.1, Sme2.5_09800.1_g00001.1, Sme2.5_02118.1_g00003.1,
Sme2.5_01113.1_g00006.1, Sme2.5_01503.1_g00009.1, Sme2.5_01655.1_g00002.1, Sme2.5_02533.1_g00006.1, Sme2.5_04000.1_g00006.1, Sme2.5_03850.1_g00005.1, Sme2.5_19692.1_g00001.1, Sme2.5_04868.1_g00003.1, Sme2.5_01606.1_g00002.1, Sme2.5_02703.1_g00001.1, Sme2.5_06013.1_g00002.1, Sme2.5_05405.1_g00006.1, Sme2.5_00075.1_g00022.1, Sme2.5_01136.1_g00001.1, Sme2.5_00337.1_g00008.1, Sme2.5_01973.1_g00002.1, Sme2.5_21236.1_g00002.1, Sme2.5_00225.1_g00018.1, Sme2.5_09705.1_g00001.1, Sme2.5_07300.1_g00003.1, Sme2.5_08700.1_g00003.1, Sme2.5_06790.1_g00001.1, Sme2.5_16062.1_g00002.1, Sme2.5_05833.1_g00003.1, Sme2.5_00873.1_g00006.1,
Sme2.5_02291.1_g00006.1, Sme2.5_04525.1_g00005.1, Sme2.5_01480.1_g00010.1, Sme2.5_00537.1_g00008.1, Sme2.5_01859.1_g00005.1, Sme2.5_01424.1_g00007.1, Sme2.5_14653.1_g00001.1, Sme2.5_18244.1_g00002.1, Sme2.5_03990.1_g00002.1, Sme2.5_00497.1_g00007.1, Sme2.5_00823.1_g00009.1, Sme2.5_04102.1_g00014.1, Sme2.5_07578.1_g00003.1, Sme2.5_02381.1_g00002.1, Sme2.5_00124.1_g00006.1, Sme2.5_03068.1_g00006.1, Sme2.5_02709.1_g00013.1, Sme2.5_02118.1_g00002.1, Sme2.5_00084.1_g00016.1, Sme2.5_04877.1_g00005.1, Sme2.5_00386.1_g00008.1, Sme2.5_07763.1_g00002.1, Sme2.5_20392.1_g00001.1, Sme2.5_08049.1_g00003.1, Sme2.5_00468.1_g00006.1
